Pathway: Monobactam biosynthesis - Candidatus Annandia adelgestsuga
KEGG pathway aade00261
Organism: Candidatus Annandia adelgestsuga (Prokaryotes > Bacteria > Enterobacteria > Annandia)
Genes are placed on KEGG's reference pathway by orthology. The organism may not use every step.
Only part of this genome's gene assignments is listed here.
Class: Metabolism > Biosynthesis of other secondary metabolites

Reactions
  L-Aspartate => 4-Phospho-L-aspartate. ATP + L-Aspartate <=> ADP + 4-Phospho-L-aspartate (R00480, EC 2.7.2.4). Catalysed by bifunctional aspartokinase / homoserine dehydrogenase 1: thrA (C3B56_00149).
  Pyruvate + L-Aspartate 4-semialdehyde => (2S,4S)-4-Hydroxy-2,3,4,5-tetrahydrodipicolinate. L-Aspartate 4-semialdehyde + Pyruvate <=> (2S,4S)-4-Hydroxy-2,3,4,5-tetrahydrodipicolinate + H2O (R10147, EC 4.3.3.7). Catalysed by 4-hydroxy-tetrahydrodipicolinate synthase: dapA (C3B56_00256).
  (2S,4S)-4-Hydroxy-2,3,4,5-tetrahydrodipicolinate => 2,3,4,5-Tetrahydrodipicolinate. 2,3,4,5-Tetrahydrodipicolinate + NAD+ + H2O <=> (2S,4S)-4-Hydroxy-2,3,4,5-tetrahydrodipicolinate + NADH + H+ (R04198, EC 1.17.1.8). Catalysed by 4-hydroxy-tetrahydrodipicolinate reductase: dapB (C3B56_00141).
  (2S,4S)-4-Hydroxy-2,3,4,5-tetrahydrodipicolinate => 2,3,4,5-Tetrahydrodipicolinate. 2,3,4,5-Tetrahydrodipicolinate + NADP+ + H2O <=> (2S,4S)-4-Hydroxy-2,3,4,5-tetrahydrodipicolinate + NADPH + H+ (R04199, EC 1.17.1.8). Catalysed by 4-hydroxy-tetrahydrodipicolinate reductase: dapB.

Other genes on the map
  asd (C3B56_00174): aspartate-semialdehyde dehydrogenase [K00133; EC 1.2.1.11]
